Thiamine biosynthesis in Acetobacter pasteurianus IFO 3283-01

Genome GCF_000010825.1 (Alphaproteobacteria); 6 of 11 orthologous groups present.

- ThiC, 4-amino-2-methyl-5-hydroxymethylpyrimidine (HMP) synthase ThiC (COG0422; EC 4.1.99.17): APA01_RS12815 (WP_003626837.1, 625 aa)
- ThiD, Hydroxymethylpyrimidine/phosphomethylpyrimidine kinase (COG0351; EC 2.7.1.49;EC 2.7.4.7): APA01_RS06690 (WP_041632489.1, 266 aa)
- ThiS, Sulfur carrier protein ThiS (COG2104): APA01_RS05560 (WP_003623426.1, 65 aa)
- ThiE, Thiamine monophosphate synthase (COG0352; EC 2.5.1.3): APA01_RS01315 (WP_003624753.1, 190 aa), APA01_RS05570 (WP_003623431.1, 201 aa)
- ThiG, Thiazole synthase ThiGH, ThiG subunit (COG2022; EC 2.8.1.10): APA01_RS05565 (WP_012812843.1, 258 aa)
- ThiL, Thiamine monophosphate kinase (COG0611; EC 2.7.4.16): APA01_RS06320 (WP_012812915.1, 329 aa)
Not found in this genome: ThiI (COG0301), ThiH (COG1060), ThiM (COG2145), ThiN (COG1564), ThiR (COG1992)
